Organism: Kluyvera georgiana ATCC 51603. Proteins placed by automatic annotation (unreviewed entries).

Sub-pathway: IMP from hypoxanthine
Step 1 of 1: hypoxanthine phosphoribosyltransferase (EC 2.4.2.8). Genes: M989_03553 (A0A1B7JM34)
  GMP + diphosphate = guanine + 5-phospho-alpha-D-ribose 1-diphosphate [RHEA:25424]
  IMP + diphosphate = hypoxanthine + 5-phospho-alpha-D-ribose 1-diphosphate [RHEA:17973]

Sub-pathway: IMP from inosine
Step 1 of 1: inosine kinase (EC 2.7.1.73). Genes: gsk (M989_03886, A0A1B7JIH6)
  guanosine + ATP = GMP + ADP + H(+) [RHEA:27710]
  inosine + ATP = IMP + ADP + H(+) [RHEA:21140]

Pathway: IMP biosynthesis via salvage pathway (purine metabolism) in Kluyvera georgiana ATCC 51603.
